# RNA biosynthesis > RNA polymerase II-dependent transcription > transcription co-activation > MEDIATOR complex > tail module > component MED2/MED29/MED32

Organism: Pisum sativum
Source: MapMan bin assignment (PLAZA 5.0)

Genes assigned to this bin (3):
- Psat4g095600
- Psat5g007800
- Psat5g103000

Identifier: 15.3.4.4.3.1
Parent bin: RNA biosynthesis > RNA polymerase II-dependent transcription > transcription co-activation > MEDIATOR complex > tail module
